Organism: Equus caballus

Receptors in cell-cell communication lists:
1. ITGA4: listed by ConnectomeDB2025; inferred from the human pair; PMID 28913673
2. ITGAV: listed by ConnectomeDB2025; inferred from the human pair; PMID 10749942, 19549921
3. ITGB3: listed by ConnectomeDB2025; inferred from the human pair; PMID 10749942, 19549921

Ligand: ADAM23